L-threonine biosynthesis in Chryseobacterium limigenitum

Class: Amino-acid biosynthesis. Proteins placed by automatic annotation (unreviewed entries).

Sub-pathway: L-threonine from L-aspartate
Step 1 of 5: aspartate kinase (EC 2.7.2.4). Genes: SAMN05216324_1074 (A0A1K2IPN6)
  L-aspartate + ATP = 4-phospho-L-aspartate + ADP [RHEA:23776]
Step 1 of 5: aspartate kinase (EC 2.7.2.4); homoserine dehydrogenase (EC 1.1.1.3). Genes: SAMN05216324_12058 (A0A1K2IW13)
  L-aspartate + ATP = 4-phospho-L-aspartate + ADP [RHEA:23776]
  L-homoserine + NAD(+) = L-aspartate 4-semialdehyde + NADH + H(+) [RHEA:15757]
  L-homoserine + NADP(+) = L-aspartate 4-semialdehyde + NADPH + H(+) [RHEA:15761]
Step 2 of 5: aspartate-semialdehyde dehydrogenase (EC 1.2.1.11). Genes: asd (SAMN05216324_10285, A0A1K2IFA8)
  L-aspartate 4-semialdehyde + phosphate + NADP(+) = 4-phospho-L-aspartate + NADPH + H(+) [RHEA:24284]
Step 3 of 5: homoserine dehydrogenase (EC 1.1.1.3). Genes: SAMN05216324_102307 (A0A1K2IFX1)
  L-homoserine + NAD(+) = L-aspartate 4-semialdehyde + NADH + H(+) [RHEA:15757]
  L-homoserine + NADP(+) = L-aspartate 4-semialdehyde + NADPH + H(+) [RHEA:15761]
Step 4 of 5: homoserine kinase (EC 2.7.1.39). Genes: thrB (SAMN05216324_12059, A0A1K2IVV1)
  L-homoserine + ATP = O-phospho-L-homoserine + ADP + H(+) [RHEA:13985]
